zeaxanthin biosynthesis

Organism: Thellungiella parvula
Source: TparvulaCyc enzyme list, placed on PMN pathways by enzyme name (computationally predicted pathway/genome database)

Reactions in order:
1. β-carotene + dioxygen + 2 reduced ferredoxin [iron-sulfur] cluster + 2 H+ => β-cryptoxanthin + H2O + 2 oxidized ferredoxin [iron-sulfur] cluster (EC 1.14.99.-; RXN-8025)
   enzyme: Beta-carotene 3-hydroxylase, encoded by TP7G23740, TP6G14770
2. β-cryptoxanthin + dioxygen + 2 reduced ferredoxin [iron-sulfur] cluster + 2 H+ => zeaxanthin + H2O + 2 oxidized ferredoxin [iron-sulfur] cluster (EC 1.14.99.-; RXN-8026)
   no enzyme is linked to this step in the database

Genes (2): TP7G23740, TP6G14770

Identifier: PWY-5944
Pathway class: C40 Carotenoid Biosynthesis
Part of: superpathway of carotenoid biosynthesis in plants
Linked pathways: β-carotene -> β-carotene biosynthesis
Evidence in the reference record: computational

Summary (from the reference record of this pathway):
General information: Carotenoids with cyclic ends are integral constituents of plants, algae and cyanobacteria photosynthetic reaction centers. Animals, including humans, cannot synthesize carotenoids, although they are an essential source of retinoids and vitamin A. These isoprenoids pigments are lipid-soluble and are involved in a variety of functions including: protection against photooxidative stress through energy-dissipation of excess light absorbed by the antenna pigments; light-harvest for photosynthesis; the prominent lutein, as well as zeaxanthin, are involved in the reduction of cataract and macular degeneration; others are exploited as coloring agents in flowers and fruits to attract pollinators (and in industry as food colorant) and agents of seed dispersal; finally they are precursors for the plant growth hormone abscisic acid and vitamin A (for a succinct review of the applications of carotenoids, see [PMID 15012246]). Carotenoids are C40 isoprenoids which consist of eight isoprene units and can be divided in two major groups: carotene and xanthophylls. Carotenes are linear or cyclized hydrocarbons such as lycopene, α-carotene and β-carotene. Xanthophylls are oxygenated derivatives (epoxy, keto or hydroxyl groups) of carotenes; for example: lutein, zeaxanthin. The carotenoid composition varies from species to species; the concentration and composition of xanthophylls are affected by light intensity and the accumulation of specific carotenoids in fruit and flower chromoplasts is a highly, developmentally regulated process [PMID 12232210, 8485401]. Important carotenoids variations are observed during fruit ripening (for review, see [PMID 10205893]). Higher plant chloroplasts typically accumulate lutein, β-carotene, violaxanthin and neoxanthin in the thylakoid membrane-bound photosystems [PMID 1885603]. β-Carotene is generally found in the reaction center where it plays a critical photoprotective role by quenching triplet chlorophyll and singlet oxygen, and can undergo rapid degradation during photooxidation. Adjacent to the reaction centers, in the core complex proteins, β-carotene and lutein can be found [PMID 1885603, 8444169]. Finally, the surrounding antenna complexes contain xanthophylls (lutein, violaxanthin and neoxanthin) [PMID 1885603, 8444169]. In the chromoplasts of ripening fruits and flower petals, and in the chloroplasts of senescing leaves, the carotenoids are found in membranes or in oil bodies or other structures within the stroma. This pathway: Carotenes are oxygenated in various ways (hydroxylation, epoxydation, de-epoxidation) to form xanthophylls which comprise most of the carotenoid pigments in the thylakoid membranes. Hydroxylations play an important role in the oxygenation of carotenes and are catalyzed by hydroxylases acting specifically onto β or ε rings. It has been postulated that the regulation of ε-cyclase, possibly through control of gene expression, determines xanthophylls composition in leaves and other plant tissues, since its products (δ-carotene) is destined to the α-carotene branch [PMID 10205893]. Zeaxanthin is one of the most common carotenoid alcohols found in nature. It is the pigment that gives corn, saffron, and many other plants their characteristic color. Zeaxanthin breaks down to form picrocrocin and safranal, which are responsible for the taste and aroma of saffron.
